Nonribosomal peptide structures - Neobacillus drentensis
KEGG pathway ndt01054
Organism: Neobacillus drentensis (Prokaryotes > Bacteria > Bacilli > Neobacillus)
The steps and any description are KEGG's general ones. This genome's genes are matched to them by orthology.
Class: Metabolism > Metabolism of terpenoids and polyketides

Genes
L1999_01760: amino acid racemase [K01779; EC 5.1.1.13]
